Glycine biosynthesis in Allosphingorhabdus lutea

Class: Amino-acid biosynthesis. Proteins placed by automatic annotation (unreviewed entries).

Sub-pathway: glycine from L-serine
Step 1 of 1: glycine hydroxymethyltransferase (EC 2.1.2.1). Genes: glyA (LPB140_08765, A0A1L3JCL2)
  (6R)-5,10-methylene-5,6,7,8-tetrahydrofolate + glycine + H2O = (6S)-5,6,7,8-tetrahydrofolate + L-serine [RHEA:15481]
